Riboflavin biosynthesis in Pseudothauera lacus

Class: Cofactor biosynthesis. Proteins placed by automatic annotation (unreviewed entries).

Sub-pathway: 2-hydroxy-3-oxobutyl phosphate from D-ribulose 5-phosphate
Step 1 of 1: 3,4-dihydroxy-2-butanone-4-phosphate synthase (EC 4.1.99.12). Genes: ribB (C8261_09800, A0A2T4IEL0)
  D-ribulose 5-phosphate = (2S)-2-hydroxy-3-oxobutyl phosphate + formate + H(+) [RHEA:18457]

Sub-pathway: 5-amino-6-(D-ribitylamino)uracil from GTP
Step 2 of 4: diaminohydroxyphosphoribosylaminopyrimidine deaminase (EC 3.5.4.26); 5-amino-6-(5-phosphoribosylamino)uracil reductase (EC 1.1.1.193). Genes: ribD (C8261_11165, A0A2T4IEE8)
  2,5-diamino-6-hydroxy-4-(5-phosphoribosylamino)-pyrimidine + H2O + H(+) = 5-amino-6-(5-phospho-D-ribosylamino)uracil + NH4(+) [RHEA:21868]
  5-amino-6-(5-phospho-D-ribitylamino)uracil + NADP(+) = 5-amino-6-(5-phospho-D-ribosylamino)uracil + NADPH + H(+) [RHEA:17845]

Sub-pathway: riboflavin from 2-hydroxy-3-oxobutyl phosphate and 5-amino-6-(D-ribitylamino)uracil
Step 1 of 2: 6,7-dimethyl-8-ribityllumazine synthase (EC 2.5.1.78). Genes: ribH (C8261_09805, A0A2T4IEM1)
  (2S)-2-hydroxy-3-oxobutyl phosphate + 5-amino-6-(D-ribitylamino)uracil = 6,7-dimethyl-8-(1-D-ribityl)lumazine + phosphate + 2 H2O + H(+) [RHEA:26152]
